L-leucine biosynthesis in Rhodovulum kholense

Class: Amino-acid biosynthesis. Proteins placed by automatic annotation (unreviewed entries).

Sub-pathway: L-leucine from 3-methyl-2-oxobutanoate
Step 1 of 4: 2-isopropylmalate synthase (EC 2.3.3.13). Genes: leuA (C8N38_11416, A0A8E2VJ40)
  3-methyl-2-oxobutanoate + acetyl-CoA + H2O = (2S)-2-isopropylmalate + CoA + H(+) [RHEA:21524]
Step 2 of 4: 3-isopropylmalate dehydratase (EC 4.2.1.33). Genes: leuD (C8N38_11631, A0A8E2VI59), leuC (C8N38_11633, A0A8E2VIS1)
  (2R,3S)-3-isopropylmalate = (2S)-2-isopropylmalate [RHEA:32287]
Step 3 of 4: 3-isopropylmalate dehydrogenase (EC 1.1.1.85). Genes: leuB (C8N38_11629, A0A8E3APL2)
  (2R,3S)-3-isopropylmalate + NAD(+) = 4-methyl-2-oxopentanoate + CO2 + NADH [RHEA:32271]
Step 4 of 4: branched-chain-amino-acid transaminase (EC 2.6.1.42). Genes: ilvE (C8N38_12138, A0A8E2VGF0)
  L-isoleucine + 2-oxoglutarate = (S)-3-methyl-2-oxopentanoate + L-glutamate [RHEA:24801]
  L-leucine + 2-oxoglutarate = 4-methyl-2-oxopentanoate + L-glutamate [RHEA:18321]
  L-valine + 2-oxoglutarate = 3-methyl-2-oxobutanoate + L-glutamate [RHEA:24813]
